CTP biosynthesis via de novo pathway in Kalmanozyma brasiliensis GHG001

Class: Pyrimidine metabolism. Proteins placed by automatic annotation (unreviewed entries).

Sub-pathway: CTP from UDP
Step 2 of 2: CTP synthase (glutamine hydrolyzing) (EC 6.3.4.2). Genes: PSEUBRA_SCAF3g04191 (V5GL72)
  UTP + L-glutamine + ATP + H2O = CTP + L-glutamate + ADP + phosphate + 2 H(+) [RHEA:26426]
